Biotin biosynthesis in Pseudoselenomonas caprae

Class: Cofactor biosynthesis. Proteins placed by automatic annotation (unreviewed entries).

Sub-pathway: biotin from 7,8-diaminononanoate
Step 2 of 2: biotin synthase (EC 2.8.1.6). Genes: bioB (FZ041_01520, A0A5D6WQA2)
  (4R,5S)-dethiobiotin + (sulfur carrier)-SH + 2 reduced [2Fe-2S]-[ferredoxin] + 2 S-adenosyl-L-methionine = (sulfur carrier)-H + biotin + 2 5'-deoxyadenosine + 2 L-methionine + 2 oxidized [2Fe-2S]-[ferredoxin] [RHEA:22060]
